Glutathione metabolism - Luidia clathrata (European starfish)
KEGG pathway arun00480
Organism: Luidia clathrata (European starfish) (Eukaryotes > Animals > other Deuterostomes > Echinoderms)
Derived from the reference map by orthology, which does not show that the pathway is active here.
Class: Metabolism > Metabolism of other amino acids

Glutathione biosynthesis, glutamate => glutathione (module M00118, complete in this genome)
Step 1: L-Glutamate => gamma-L-Glutamyl-L-cysteine. ATP + L-Glutamate + L-Cysteine <=> ADP + Orthophosphate + gamma-L-Glutamyl-L-cysteine (R00894, EC 6.3.2.2). Catalysed by glutamate---cysteine ligase catalytic subunit: 117300984; glutamate---cysteine ligase regulatory subunit: 117303449.
Step 2: gamma-L-Glutamyl-L-cysteine => Glutathione. ATP + gamma-L-Glutamyl-L-cysteine + Glycine <=> ADP + Orthophosphate + Glutathione (R00497, EC 6.3.2.3). Catalysed by glutathione synthase: 117289141, 117289665.

Further reactions
gamma-L-Glutamyl-L-cysteine => L-Cysteine + 5-Oxoproline. gamma-L-Glutamyl-L-cysteine <=> 5-Oxoproline + L-Cysteine (R02743, EC 4.3.2.9). Catalysed by gamma-glutamylcyclotransferase: 117289602.
5-Oxoproline => L-Glutamate. ATP + 5-Oxoproline + 2 H2O <=> ADP + Orthophosphate + L-Glutamate (R00251, EC 3.5.2.9). Catalysed by 5-oxoprolinase (ATP-hydrolysing): 117289346.
NADPH + Glutathione disulfide => NADP+ + Glutathione. 2 Glutathione + NADP+ <=> Glutathione disulfide + NADPH + H+ (R00115, EC 1.8.1.7). Catalysed by glutathione reductase (NADPH): 117298528.
Glutathione => Glutathione disulfide. Hydrogen peroxide + 2 Glutathione <=> Glutathione disulfide + 2 H2O (R00274, EC 1.11.1.9). Catalysed by glutathione peroxidase: 117297968, 117303953, 117304119.
Glutathione => Cys-Gly + L-Glutamate. Glutathione + H2O <=> Cys-Gly + L-Glutamate (R00494, EC 3.4.19.13). Catalysed by gamma-glutamyltranspeptidase / glutathione hydrolase: 117292323; gamma-glutamyltranspeptidase / glutathione hydrolase / leukotriene-C4 hydrolase: 117290556, 117290805, 117296183, 117296184, 117300830.
Cys-Gly => Glycine + L-Cysteine. Cys-Gly + H2O <=> L-Cysteine + Glycine (R00899, EC 3.4.11.1, 3.4.11.2). Catalysed by leucyl aminopeptidase: 117294815; aminopeptidase N: 117287908, 117296862; cytosol aminopeptidase: 117294898.
Glutathione + L-Amino acid => (5-L-Glutamyl)-L-amino acid + Cys-Gly. Glutathione + L-Amino acid <=> Cys-Gly + (5-L-Glutamyl)-L-amino acid (R01262, EC 2.3.2.2). Catalysed by gamma-glutamyltranspeptidase / glutathione hydrolase: 117292323; gamma-glutamyltranspeptidase / glutathione hydrolase / leukotriene-C4 hydrolase: 117290556, 117290805, 117296183, 117296184, 117300830.
(5-L-Glutamyl)-L-amino acid <=> 5-Oxoproline + L-Amino acid (R03749, EC 4.3.2.9). Catalysed by gamma-glutamylcyclotransferase: 117289602.
Glutathione => Glutathione disulfide. Insulin + 2 Glutathione <=> Reduced insulin + Glutathione disulfide (R02824, EC 1.8.4.2). Catalysed by protein-disulfide reductase (glutathione): 117297856.
RX + Glutathione => R-S-Glutathione. RX + Glutathione <=> Halide + R-S-Glutathione (R03522, EC 2.5.1.18). Catalysed by glutathione S-transferase: 117288751, 117289267, 117289445, 117289896, 117290606, 117290634, 117290668, 117290680, 117293276, 117296829, 117297043, 117297091, 117297447, 117302980, 117302981, 117303375; prostaglandin-H2 D-isomerase / glutathione transferase: 117296803, 117296909, 117303694, 117303695, 117303754, 117303804, 117303833, 117303966, 117303993, 117304038, 117304064, 117304098.
R-S-Glutathione => R-S-Cysteinylglycine + L-Glutamate. R-S-Glutathione + H2O <=> R-S-Cysteinylglycine + L-Glutamate (R03916, EC 2.3.2.2). Catalysed by gamma-glutamyltranspeptidase / glutathione hydrolase: 117292323; gamma-glutamyltranspeptidase / glutathione hydrolase / leukotriene-C4 hydrolase: 117290556, 117290805, 117296183, 117296184, 117300830.
R-S-Cysteinylglycine => S-Substituted L-cysteine + Glycine. R-S-Cysteinylglycine + H2O <=> S-Substituted L-cysteine + Glycine (R04951, EC 3.4.11.1, 3.4.11.2). Catalysed by leucyl aminopeptidase: 117294815; aminopeptidase N: 117287908, 117296862; cytosol aminopeptidase: 117294898.
Glutathione => Glutathione disulfide. Protein dithiol + Glutathione disulfide <=> Protein disulfide + 2 Glutathione (R03915, EC 1.8.4.2). Catalysed by protein-disulfide reductase (glutathione): 117297856.
Glutathione <=> Cys-Gly + 5-Oxoproline (R11861, EC 4.3.2.7). Catalysed by glutathione-specific gamma-glutamylcyclotransferase: 117295893, 117298753.
Glutathione => Glutathione disulfide. 2 Glutathione + ROOH <=> Glutathione disulfide + H2O + ROH (R12578, EC 1.11.1.27). Catalysed by peroxiredoxin 6: 117303080.
Spermidine => Spermine. S-Adenosylmethioninamine + Spermidine <=> 5'-Methylthioadenosine + Spermine (R02869, EC 2.5.1.22). Catalysed by spermine synthase: 117296759.
Tryparedoxin => Tryparedoxin disulfide. 2'-Deoxyribonucleoside diphosphate + Tryparedoxin disulfide + H2O <=> Ribonucleoside diphosphate + Tryparedoxin (R08363, EC 1.17.4.1). Catalysed by ribonucleoside-diphosphate reductase subunit M1: 117293646; ribonucleoside-diphosphate reductase subunit M2: 117297388, 117304702.
Trypanothione => Trypanothione disulfide. 2'-Deoxyribonucleoside diphosphate + Trypanothione disulfide + H2O <=> Ribonucleoside diphosphate + Trypanothione (R08364, EC 1.17.4.1). Catalysed by ribonucleoside-diphosphate reductase subunit M1: 117293646; ribonucleoside-diphosphate reductase subunit M2: 117297388, 117304702.
NADP+ => NADPH. Isocitrate + NADP+ <=> 2-Oxoglutarate + CO2 + NADPH + H+ (R00267, EC 1.1.1.42). Catalysed by isocitrate dehydrogenase: 117287804, 117299421.
NADP+ => NADPH. 6-Phospho-D-gluconate + NADP+ <=> D-Ribulose 5-phosphate + CO2 + NADPH + H+ (R01528, EC 1.1.1.44). Catalysed by 6-phosphogluconate dehydrogenase: 117302145.
NADP+ => NADPH. beta-D-Glucose 6-phosphate + NADP+ <=> D-Glucono-1,5-lactone 6-phosphate + NADPH + H+ (R02736, EC 1.1.1.363, 1.1.1.49). Catalysed by glucose-6-phosphate 1-dehydrogenase: 117306756.
L-Ornithine => Putrescine. L-Ornithine <=> Putrescine + CO2 (R00670, EC 4.1.1.17). Catalysed by ornithine decarboxylase: 117304379, 117304670, 117305701.
Putrescine => Spermidine. S-Adenosylmethioninamine + Putrescine <=> 5'-Methylthioadenosine + Spermidine (R01920, EC 2.5.1.16). Catalysed by spermidine synthase: 117302647, 117302768.
Cadaverine => Aminopropylcadaverine. S-Adenosylmethioninamine + Cadaverine <=> 5'-Methylthioadenosine + Aminopropylcadaverine (R08359, EC 2.5.1.16). Catalysed by spermidine synthase: 117302647, 117302768.

Modules complete in this genome
Glutathione biosynthesis, glutamate => glutathione (M00118)
